Dimethylallyl diphosphate biosynthesis in Ignatzschineria ureiclastica

Class: Isoprenoid biosynthesis. Proteins placed by automatic annotation (unreviewed entries).

Sub-pathway: dimethylallyl diphosphate from (2E)-4-hydroxy-3-methylbutenyl diphosphate
Step 1 of 1: 4-hydroxy-3-methylbut-2-enyl diphosphate reductase (EC 1.17.7.4). Genes: ispH (DC083_01770, A0A2U2AH06)
  isopentenyl diphosphate + 2 oxidized [2Fe-2S]-[ferredoxin] + H2O = (2E)-4-hydroxy-3-methylbut-2-enyl diphosphate + 2 reduced [2Fe-2S]-[ferredoxin] + 2 H(+) [RHEA:24488]
  dimethylallyl diphosphate + 2 oxidized [2Fe-2S]-[ferredoxin] + H2O = (2E)-4-hydroxy-3-methylbut-2-enyl diphosphate + 2 reduced [2Fe-2S]-[ferredoxin] + 2 H(+) [RHEA:24825]
